Pathway: Other types of O-glycan biosynthesis - Zingiber officinale (ginger)
KEGG pathway zof00514
Organism: Zingiber officinale (ginger) (Eukaryotes > Plants > Monocots > Ginger family)
Derived from the reference map by orthology, which does not show that the pathway is active here.
Class: Metabolism > Glycan biosynthesis and metabolism

O-linked glycosylation is the attachment of monosaccharides to the hydroxyl groups of amino acids, mostly serine and threonine, and is found in eukaryotes, archaea and bacteria. O-glycans exhibit diverse types of modifications where the innermost monosaccharide is N-acetylgalactosamine (map00512), mannose in mammals (map00515), and others (this map) including N-acetylglucosamine, fucose, glucose, galactose, mannose in yeast and arabinose in plants.

Reactions:
* GDP-L-fucose + [Protein]-L-serine <=> GDP + G13052 (R09295, EC 2.4.1.221). Catalysed by peptide-O-fucosyltransferase: 122042938, 122005553, 122046119, 122047451, 122014524, 122001261.
* UDP-N-acetyl-D-glucosamine + [Protein]-L-serine <=> UDP + G12573 (R09304, EC 2.4.1.255). Catalysed by protein O-GlcNAc transferase: 122042323, 121977157, 122046838, 121972136, 121986127.

Other genes on the map:
* 121992796: peptidyl serine alpha-galactosyltransferase-like isoform X1 [K20781; EC 2.4.1.-]
* 121996763: peptidyl serine alpha-galactosyltransferase-like isoform X1 [K20781; EC 2.4.1.-]
* 121989217: hydroxyproline O-arabinosyltransferase 3-like [K20782; EC 2.4.2.58]
* 122006210: hydroxyproline O-arabinosyltransferase NOD3-like [K20782; EC 2.4.2.58]
* 122006387: hydroxyproline O-arabinosyltransferase 1-like isoform X1 [K20782; EC 2.4.2.58]
* 121998160: hydroxyproline O-arabinosyltransferase 3-like [K20782; EC 2.4.2.58]
* 122001949: hydroxyproline O-arabinosyltransferase NOD3-like [K20782; EC 2.4.2.58]
* 122002135: hydroxyproline O-arabinosyltransferase 1-like isoform X1 [K20782; EC 2.4.2.58]
* 122011909: arabinosyltransferase RRA2-like [K20783; EC 2.4.2.-]
* 121992152: arabinosyltransferase XEG113-like isoform X1 [K20784; EC 2.4.2.-]
* 121996098: arabinosyltransferase XEG113-like isoform X1 [K20784; EC 2.4.2.-]
